Phosphatidylserine biosynthesis in Cnemophilus loriae

Class: Phospholipid metabolism. Proteins placed by automatic annotation (unreviewed entries).

Member: L-serine-phosphatidylethanolamine phosphatidyltransferase (EC 2.7.8.29). Genes: Ptdss1_0 (CNELOR_R05451, A0A7K8B3C5)
  a 1,2-diacyl-sn-glycero-3-phosphoethanolamine + L-serine = a 1,2-diacyl-sn-glycero-3-phospho-L-serine + ethanolamine [RHEA:27606]
  1-(1Z-octadecenyl)-2-(4Z,7Z,10Z,13Z,16Z,19Z-docosahexaenoyl)-sn-glycero-3-phosphoethanolamine + L-serine = 1-(1Z-octadecenyl)-2-(4Z,7Z,10Z,13Z,16Z,19Z-docosahexaenoyl)-sn-glycero-3-phospho-L-serine + ethanolamine [RHEA:41496]
  1-octadecanoyl-2-(9Z-octadecenoyl)-sn-glycero-3-phosphoethanolamine + L-serine = 1-octadecanoyl-2-(9Z-octadecenoyl)-sn-glycero-3-phospho-L-serine + ethanolamine [RHEA:40795]
  1-(1Z-octadecenyl)-2-(9Z-octadecenoyl)-sn-glycero-3-phosphoethanolamine + L-serine = 1-(1Z-octadecenyl)-2-(9Z-octadecenoyl)-sn-glycero-3-phospho-L-serine + ethanolamine [RHEA:41600]
  1-hexadecanoyl-2-(9Z-octadecenoyl)-sn-glycero-3-phosphoethanolamine + L-serine = 1-hexadecanoyl-2-(9Z-octadecenoyl)-sn-glycero-3-phospho-L-serine + ethanolamine [RHEA:41484]
  1-hexadecanoyl-2-(4Z,7Z,10Z,13Z,16Z,19Z-docosahexaenoyl)-sn-glycero-3-phosphoethanolamine + L-serine = 1-hexadecanoyl-2-(4Z,7Z,10Z,13Z,16Z,19Z-docosahexaenoyl)-sn-glycero-3-phosphoserine + ethanolamine [RHEA:41488]
  1-(1Z-octadecenyl)-2-(5Z,8Z,11Z,14Z- eicosatetraenoyl)-sn-glycero-3-phosphoethanolamine + L-serine = 1-(1Z-octadecenyl)-2-(5Z,8Z,11Z,14Z-eicosatetraenoyl)-sn-glycero-3-phospho-L-serine + ethanolamine [RHEA:41604]
  1-octadecanoyl-2-(4Z,7Z,10Z,13Z,16Z,19Z-docosahexaenoyl)-sn-glycero-3-phosphoethanolamine + L-serine = 1-octadecanoyl-2-(4Z,7Z,10Z,13Z,16Z,19Z-docosahexaenoyl)-sn-glycero-3-phosphoserine + ethanolamine [RHEA:41492]
  1-octadecanoyl-2-(5Z,8Z,11Z,14Z)-eicosatetraenoyl-sn-glycero-3-phosphoethanolamine + L-serine = 1-octadecanoyl-2-(5Z,8Z,11Z,14Z)-eicosatetraenoyl-sn-glycero-3-phosphoserine + ethanolamine [RHEA:41500]
Member: L-serine-phosphatidylethanolamine phosphatidyltransferase (EC 2.7.8.29). Genes: Ptdss1_1 (CNELOR_R13150, A0A7K8BCG9)
  a 1,2-diacyl-sn-glycero-3-phosphoethanolamine + L-serine = a 1,2-diacyl-sn-glycero-3-phospho-L-serine + ethanolamine [RHEA:27606]
  a 1,2-diacyl-sn-glycero-3-phosphocholine + L-serine = a 1,2-diacyl-sn-glycero-3-phospho-L-serine + choline [RHEA:45088]
